# Protein homeostasis > ubiquitin-proteasome system > ubiquitin-fold protein conjugation > ubiquitin conjugation (ubiquitylation) > ubiquitin-ligase E3 activities > RING-domain E3 ligase activities > RING-C2-class E3 ligase

Organism: Saccharum spontaneum
Source: MapMan bin assignment (PLAZA 5.0)

Genes assigned to this bin (3):
- Sspon.05G0009700-4D
- Sspon.05G0009700-3C
- Sspon.05G0009700-2B

Identifier: 19.2.2.1.4.3.1
Parent bin: Protein homeostasis > ubiquitin-proteasome system > ubiquitin-fold protein conjugation > ubiquitin conjugation (ubiquitylation) > ubiquitin-ligase E3 activities > RING-domain E3 ligase activities
